Organism: Limnohabitans curvus. Proteins placed by automatic annotation (unreviewed entries).

Sub-pathway: (R)-pantoate from 3-methyl-2-oxobutanoate
Step 1 of 2: 3-methyl-2-oxobutanoate hydroxymethyltransferase (EC 2.1.2.11). Genes: panB (B9Z44_04700, A0A315EM24)
  (6R)-5,10-methylene-5,6,7,8-tetrahydrofolate + 3-methyl-2-oxobutanoate + H2O = 2-dehydropantoate + (6S)-5,6,7,8-tetrahydrofolate [RHEA:11824]

Sub-pathway: beta-alanine from L-aspartate
Step 1 of 1: aspartate 1-decarboxylase (EC 4.1.1.11). Genes: panD (B9Z44_07745, A0A315EQF6)
  L-aspartate + H(+) = beta-alanine + CO2 [RHEA:19497]

Sub-pathway: (R)-pantothenate from (R)-pantoate and beta-alanine
Step 1 of 1: pantoate--beta-alanine ligase (AMP-forming) (EC 6.3.2.1). Genes: panC (B9Z44_04705, A0A315ENY4)
  (R)-pantoate + beta-alanine + ATP = (R)-pantothenate + AMP + diphosphate + H(+) [RHEA:10912]

Pathway: (R)-pantothenate biosynthesis (cofactor biosynthesis) in Limnohabitans curvus.
